EMBL GEMs Parapedobacter composti DSM 22900: Galactose metabolism
Organism: Parapedobacter composti DSM 22900
3 reactions.
The model file names no subsystems; reactions are grouped by the subsystem or pathway that their identifiers have in BiGG, VMH, KEGG or MetaCyc, so a group may be only a fragment of its pathway.

reaction | equation | compartment | EC | gene rule | PMID
Galactose 1 phosphate uridylyltransferase | Alpha-D-Galactose 1-phosphate + H+ + UTP <-> Diphosphate + UDPgalactose | cytosol | 2.7.7.64 | - | -
Beta-glucuronidase (tryptophanyl) | H2O + Tryptophanyl-beta-D-glucuronide -> D-Glucuronate + H+ + L-Tryptophan | cytosol | - | - | -
Glucuronosyltransferase (tryptophanyl) | L-Tryptophan + UDP-D-glucuronate <-> UDP + Tryptophanyl-beta-D-glucuronide | cytosol | - | - | -